Purine nucleoside salvage in Streptomyces luteolifulvus

Class: Purine metabolism. Proteins placed by automatic annotation (unreviewed entries).

Member: purine-nucleoside phosphorylase (EC 2.4.2.1). Genes: F7R91_12215 (A0A6H9V091)
  a purine D-ribonucleoside + phosphate = a purine nucleobase + alpha-D-ribose 1-phosphate [RHEA:19805]
Member: purine-nucleoside phosphorylase (EC 2.4.2.1). Genes: F7R91_36425 (A0A6H9UQ79)
  a purine 2'-deoxy-D-ribonucleoside + phosphate = a purine nucleobase + 2-deoxy-alpha-D-ribose 1-phosphate [RHEA:36431]
